Organism: Triticum urartu
Source: WheataCyc enzyme list, placed on PMN pathways by enzyme name (computationally predicted pathway/genome database)

Reaction steps:
1. 2 H2O + UTP => 2 H+ + 2 phosphate + UMP (EC 3.6.1.5)
   no enzyme is linked to this step in the database
2. UMP + H2O => uridine + phosphate (EC 3.1.3.5)
   no enzyme is linked to this step in the database
3. 2 H2O + CTP => 2 H+ + 2 phosphate + CMP (EC 3.6.1.5)
   no enzyme is linked to this step in the database
4. CMP + H2O => cytidine + phosphate (EC 3.1.3.91, 3.1.3.5)
   enzyme: CMP phosphatase, encoded by TuG1812G0500004004.01
5. ATP + UTP + L-glutamine + H2O => 2 H+ + ADP + phosphate + CTP + L-glutamate (EC 6.3.4.2)
   enzyme: CTP synthetase, encoded by TuG1812G0100004490.01, TuG1812G0100004696.01, TuG1812G0300002615.01, TuG1812G0300002766.01, TuG1812G0500001028.01, TuG1812G0700000367.01

Genes (7): TuG1812G0500004004.01, TuG1812G0100004490.01, TuG1812G0100004696.01, TuG1812G0300002615.01, TuG1812G0300002766.01, TuG1812G0500001028.01, TuG1812G0700000367.01

This is the pathway UTP and CTP dephosphorylation I

Identifier: PWY-7185
Synonyms: pyrimidine nucleotides dephosphorylation
Pathway class: UTP and CTP Dephosphorylation
Linked pathways: UTP -> superpathway of pyrimidine ribonucleotides de novo biosynthesis
Evidence in the reference record: computational

Summary (from the reference record of this pathway):
General Background The de novo pathway of pyrimidine nucleotide synthesis produces only the uridine ribonucleotide UMP. All other ribo- and deoxyribonucleotides have to be derived from that nucleotide. Neither UMP nor UDP can be directly converted to CMP or CDP, respectively. The only uridine-based nucleotide that can be converted to a cytidine-based nucleotide is the triphosphate form UTP. Thus the conversion of uridine-based nucleotides to cytidine-based nucleotides involves the phosphorylation of the de novo-synthesized UMP to UTP and its conversion to CTP (see UTP and CTP de novo biosynthesis). Since the mono- and diphosphate forms are essential for protein and lipid glycosylation reactions (for example, in compounds such as CDP-glycerol and CMP-3-deoxy-β-D-manno-octulosonate), nucleotide triphosphates need to be dephosphorylated to the mono- and diphosphate forms. There are many enzymes that catalyze phosphorylation, dephosphorylation, and amination of pyrimidine nucleotides, and these enzymes are often restricted to specific taxonomic groups. Thus, several pathway variants exist in MetaCyc to describe these transformations. About This Pathway This pathway is predicted to occur only in eukaryotes and thermophilic bacteria and archaea, since one of its key enzymes, EC 3.6.1.15, nucleoside-triphosphatase, is not present in mesophilic bacteria (note that in this pathway display, the reactions of this enzyme are actually labeled as [EC 3.6.1.5]). This enzyme removes the terminal phosphate group from nucleoside triphosphates, generating the corresponding diphophates. Even though the enzymes EC 6.3.4.2, CTP synthase (glutamine hydrolysing), CTP synthase, and EC 3.1.3.5, 5′-nucleotidase, 5′-nucleotidase, have not been studied in plants at this time, they are predicted to function in them [PMID 16669783].
